L-arginine degradation via ADI pathway in Paraoerskovia marina

Class: Amino-acid degradation. Proteins placed by automatic annotation (unreviewed entries).

Sub-pathway: carbamoyl phosphate from L-arginine
Step 1 of 2: arginine deiminase (EC 3.5.3.6). Genes: arcA (SAMN04489860_1765, A0A1H1SZU5)
  L-arginine + H2O = L-citrulline + NH4(+) [RHEA:19597]
